# Sulfur metabolism - Pseudomonas extremorientalis 1502IPR-01
KEGG pathway pext00920
Organism: Pseudomonas extremorientalis 1502IPR-01
Derived from the reference map by orthology, which does not show that the pathway is active here.
Only part of this genome's gene assignments is listed here.
Class: Metabolism > Energy metabolism

Reactions:
  Sulfate <=> Adenylyl sulfate. ATP + Sulfate <=> Diphosphate + Adenylyl sulfate (R00529, EC 2.7.7.4). Catalysed by sulfate adenylyltransferase subunit 2: cysD (LUU92_03995).
  3'-Phosphoadenylyl sulfate => Adenylyl sulfate. 3'-Phosphoadenylyl sulfate + H2O <=> Adenylyl sulfate + Orthophosphate (R00508, EC 3.1.3.7). Catalysed by 3'(2'), 5'-bisphosphate nucleotidase: cysQ (LUU92_01380).
